# AHYPO_001952 targets

Organism: Amaranthus hypochondriacus
Source: PlantRegMap
Method: promoter scan with the factor's binding motif, no further support

Genes with the motif in their promoter (362):
AHYPO_000058, AHYPO_000164, AHYPO_000220, AHYPO_000244, AHYPO_000254, AHYPO_000422, AHYPO_000485, AHYPO_000505, AHYPO_000531, AHYPO_000596, AHYPO_000890, AHYPO_001069, AHYPO_001085, AHYPO_001137, AHYPO_001147, AHYPO_001153, AHYPO_001192, AHYPO_001328, AHYPO_001334, AHYPO_001367, AHYPO_001437, AHYPO_001469, AHYPO_001537, AHYPO_001655, AHYPO_001660,
AHYPO_001667, AHYPO_001707, AHYPO_001751, AHYPO_001760, AHYPO_001761, AHYPO_001795, AHYPO_001868, AHYPO_001923, AHYPO_001927, AHYPO_002067, AHYPO_002105, AHYPO_002136, AHYPO_002143, AHYPO_002171, AHYPO_002228, AHYPO_002286, AHYPO_002460, AHYPO_002465, AHYPO_002471, AHYPO_002614, AHYPO_002695, AHYPO_002801, AHYPO_003031, AHYPO_003041, AHYPO_003045,
AHYPO_003123, AHYPO_003146, AHYPO_003261, AHYPO_003270, AHYPO_003345, AHYPO_003441, AHYPO_003536, AHYPO_003581, AHYPO_003613, AHYPO_003683, AHYPO_003692, AHYPO_003839, AHYPO_003877, AHYPO_003878, AHYPO_003915, AHYPO_003943, AHYPO_003944, AHYPO_003987, AHYPO_004160, AHYPO_004170, AHYPO_004171, AHYPO_004176, AHYPO_004227, AHYPO_004243, AHYPO_004245,
AHYPO_004318, AHYPO_004400, AHYPO_004456, AHYPO_004481, AHYPO_004707, AHYPO_004822, AHYPO_004826, AHYPO_004951, AHYPO_004954, AHYPO_004999, AHYPO_005000, AHYPO_005004, AHYPO_005139, AHYPO_005200, AHYPO_005273, AHYPO_005274, AHYPO_005359, AHYPO_005506, AHYPO_005557, AHYPO_005847, AHYPO_005866, AHYPO_005968, AHYPO_005996, AHYPO_006129, AHYPO_006131,
AHYPO_006173, AHYPO_006253, AHYPO_006282, AHYPO_006311, AHYPO_006429, AHYPO_006436, AHYPO_006730, AHYPO_006741, AHYPO_006813, AHYPO_006816, AHYPO_006834, AHYPO_006876, AHYPO_006904, AHYPO_007063, AHYPO_007081, AHYPO_007108, AHYPO_007160, AHYPO_007267, AHYPO_007366, AHYPO_007369, AHYPO_007548, AHYPO_007586, AHYPO_007764, AHYPO_007780, AHYPO_007923,
AHYPO_007953, AHYPO_008005, AHYPO_008072, AHYPO_008109, AHYPO_008129, AHYPO_008151, AHYPO_008367, AHYPO_008416, AHYPO_008452, AHYPO_008494, AHYPO_008510, AHYPO_008588, AHYPO_008822, AHYPO_008906, AHYPO_008942, AHYPO_009013, AHYPO_009427, AHYPO_009490, AHYPO_009498, AHYPO_009585, AHYPO_009747, AHYPO_009918, AHYPO_009999, AHYPO_010111, AHYPO_010137,
AHYPO_010160, AHYPO_010240, AHYPO_010245, AHYPO_010351, AHYPO_010427, AHYPO_010447, AHYPO_010512, AHYPO_010577, AHYPO_010615, AHYPO_010680, AHYPO_010708, AHYPO_010723, AHYPO_010893, AHYPO_010916, AHYPO_010975, AHYPO_011067, AHYPO_011230, AHYPO_011248, AHYPO_011258, AHYPO_011280, AHYPO_011347, AHYPO_011398, AHYPO_011546, AHYPO_011576, AHYPO_011577,
AHYPO_011601, AHYPO_011644, AHYPO_011646, AHYPO_011647, AHYPO_011650, AHYPO_011671, AHYPO_011827, AHYPO_011851, AHYPO_011990, AHYPO_012167, AHYPO_012203, AHYPO_012280, AHYPO_012298, AHYPO_012302, AHYPO_012349, AHYPO_012371, AHYPO_012388, AHYPO_012393, AHYPO_012437, AHYPO_012467, AHYPO_012472, AHYPO_012559, AHYPO_012562, AHYPO_012650, AHYPO_012742,
AHYPO_012755, AHYPO_012758, AHYPO_012846, AHYPO_012942, AHYPO_012960, AHYPO_012964, AHYPO_013003, AHYPO_013023, AHYPO_013204, AHYPO_013254, AHYPO_013262, AHYPO_013265, AHYPO_013287, AHYPO_013378, AHYPO_013480, AHYPO_013512, AHYPO_013665, AHYPO_013722, AHYPO_013900, AHYPO_013975, AHYPO_013990, AHYPO_014032, AHYPO_014095, AHYPO_014251, AHYPO_014343,
AHYPO_014344, AHYPO_014377, AHYPO_014453, AHYPO_014467, AHYPO_014497, AHYPO_014543, AHYPO_014602, AHYPO_014715, AHYPO_014739, AHYPO_014751, AHYPO_014872, AHYPO_014911, AHYPO_015099, AHYPO_015146, AHYPO_015170, AHYPO_015193, AHYPO_015241, AHYPO_015322, AHYPO_015332, AHYPO_015477, AHYPO_015736, AHYPO_016000, AHYPO_016011, AHYPO_016014, AHYPO_016067,
AHYPO_016134, AHYPO_016209, AHYPO_016215, AHYPO_016296, AHYPO_016341, AHYPO_016368, AHYPO_016607, AHYPO_016767, AHYPO_016783, AHYPO_016784, AHYPO_016816, AHYPO_016872, AHYPO_016908, AHYPO_016939, AHYPO_016955, AHYPO_017050, AHYPO_017150, AHYPO_017239, AHYPO_017376, AHYPO_017450, AHYPO_017458, AHYPO_017469, AHYPO_017549, AHYPO_017590, AHYPO_017598,
AHYPO_017687, AHYPO_017740, AHYPO_017747, AHYPO_017761, AHYPO_017816, AHYPO_017831, AHYPO_017838, AHYPO_017868, AHYPO_017878, AHYPO_017915, AHYPO_017923, AHYPO_017947, AHYPO_017950, AHYPO_018027, AHYPO_018044, AHYPO_018202, AHYPO_018216, AHYPO_018224, AHYPO_018319, AHYPO_018434, AHYPO_018478, AHYPO_018550, AHYPO_018622, AHYPO_018644, AHYPO_018713,
AHYPO_018728, AHYPO_018810, AHYPO_018852, AHYPO_018856, AHYPO_018873, AHYPO_018906, AHYPO_019004, AHYPO_019025, AHYPO_019051, AHYPO_019060, AHYPO_019149, AHYPO_019152, AHYPO_019188, AHYPO_019237, AHYPO_019287, AHYPO_019408, AHYPO_019533, AHYPO_019555, AHYPO_019706, AHYPO_019748, AHYPO_019798, AHYPO_019962, AHYPO_020040, AHYPO_020212, AHYPO_020216,
AHYPO_020312, AHYPO_020448, AHYPO_020606, AHYPO_020657, AHYPO_020800, AHYPO_020807, AHYPO_020944, AHYPO_021002, AHYPO_021013, AHYPO_021041, AHYPO_021047, AHYPO_021093, AHYPO_021095, AHYPO_021121, AHYPO_021168, AHYPO_021180, AHYPO_021421, AHYPO_021466, AHYPO_021630, AHYPO_021642, AHYPO_021657, AHYPO_021833, AHYPO_021933, AHYPO_021955, AHYPO_022087,
AHYPO_022172, AHYPO_022216, AHYPO_022299, AHYPO_022333, AHYPO_022393, AHYPO_022399, AHYPO_022470, AHYPO_022544, AHYPO_022633, AHYPO_022865, AHYPO_022893, AHYPO_022994
